Pathway: Thiamine metabolism - Corynebacterium riegelii
KEGG pathway crie00730
Organism: Corynebacterium riegelii (Prokaryotes > Bacteria > Actinomycetota > Corynebacterium)
The steps and any description are KEGG's general ones. This genome's genes are matched to them by orthology.
Only part of this genome's gene assignments is listed here.
Class: Metabolism > Metabolism of cofactors and vitamins

[Thiamine biosynthesis, prokaryotes, AIR (+ DXP/glycine) => TMP/TPP (module M00895, partly present)]
1. Sulfur-carrier protein => Adenylyl-[sulfur-carrier protein]. Reaction R07459.
2. Adenylyl-[sulfur-carrier protein] => Thiocarboxy-[sulfur-carrier protein]. Reaction R07461.
3. New starting compound: Glycine => Iminoglycine. Glycine + Oxygen <=> Iminoglycine + Hydrogen peroxide (R07463, EC 1.4.3.19). Catalysed by glycine oxidase: AK829_06675.
4. 1-Deoxy-D-xylulose 5-phosphate + Iminoglycine + Thiocarboxy-[sulfur-carrier protein] => 2-[(2R,5Z)-2-Carboxy-4-methylthiazol-5(2H)-ylidene]ethyl phosphate. 1-Deoxy-D-xylulose 5-phosphate + Iminoglycine + Thiocarboxy-[sulfur-carrier protein] <=> 2-[(2R,5Z)-2-Carboxy-4-methylthiazol-5(2H)-ylidene]ethyl phosphate + Sulfur-carrier protein + 2 H2O (R10247, EC 2.8.1.10). Catalysed by thiazole synthase: AK829_06685.
5. 2-[(2R,5Z)-2-Carboxy-4-methylthiazol-5(2H)-ylidene]ethyl phosphate => 2-(2-Carboxy-4-methylthiazol-5-yl)ethyl phosphate. Reaction R09977.
6. New starting compound: Aminoimidazole ribotide => 4-Amino-2-methyl-5-(phosphooxymethyl)pyrimidine. Aminoimidazole ribotide + S-Adenosyl-L-methionine <=> 4-Amino-2-methyl-5-(phosphooxymethyl)pyrimidine + 5'-Deoxyadenosine + L-Methionine + Formate + CO (R03472, EC 4.1.99.17). Catalysed by phosphomethylpyrimidine synthase: AK829_06630.
7. 4-Amino-2-methyl-5-(phosphooxymethyl)pyrimidine => 4-Amino-5-hydroxymethyl-2-methylpyrimidine diphosphate. ATP + 4-Amino-2-methyl-5-(phosphooxymethyl)pyrimidine <=> ADP + 4-Amino-5-hydroxymethyl-2-methylpyrimidine diphosphate (R04509, EC 2.7.4.7). Catalysed by hydroxymethylpyrimidine/phosphomethylpyrimidine kinase: AK829_08030.
8. 4-Amino-5-hydroxymethyl-2-methylpyrimidine diphosphate + 2-(2-Carboxy-4-methylthiazol-5-yl)ethyl phosphate => Thiamin monophosphate. 4-Amino-5-hydroxymethyl-2-methylpyrimidine diphosphate + 2-(2-Carboxy-4-methylthiazol-5-yl)ethyl phosphate <=> Thiamin monophosphate + Diphosphate + CO2 (R10712, EC 2.5.1.3). Catalysed by thiamine-phosphate pyrophosphorylase: AK829_06665.
9. Thiamin monophosphate => Thiamin diphosphate. ATP + Thiamin monophosphate <=> ADP + Thiamin diphosphate (R00617, EC 2.7.4.16). Catalysed by thiamine-monophosphate kinase: AK829_04105.

[Thiamine salvage pathway, HMP/HET => TMP (module M00899, partly present)]
1. 5-(2-Hydroxyethyl)-4-methylthiazole => 4-Methyl-5-(2-phosphooxyethyl)thiazole. Reaction R04448.
2. New starting compound: 4-Amino-5-hydroxymethyl-2-methylpyrimidine => 4-Amino-2-methyl-5-(phosphooxymethyl)pyrimidine. ATP + 4-Amino-5-hydroxymethyl-2-methylpyrimidine <=> ADP + 4-Amino-2-methyl-5-(phosphooxymethyl)pyrimidine (R03471, EC 2.7.1.49). Catalysed by hydroxymethylpyrimidine/phosphomethylpyrimidine kinase: AK829_08030.
3. 4-Amino-2-methyl-5-(phosphooxymethyl)pyrimidine => 4-Amino-5-hydroxymethyl-2-methylpyrimidine diphosphate. Reaction R04509 (AK829_08030), as in step 7 of module M00895.
4. 4-Amino-5-hydroxymethyl-2-methylpyrimidine diphosphate + 4-Methyl-5-(2-phosphooxyethyl)thiazole => Thiamin monophosphate. 4-Amino-5-hydroxymethyl-2-methylpyrimidine diphosphate + 4-Methyl-5-(2-phosphooxyethyl)thiazole <=> Diphosphate + Thiamin monophosphate (R03223, EC 2.5.1.3). Catalysed by thiamine-phosphate pyrophosphorylase: AK829_06665.

[Further reactions]
Thiamin monophosphate => Thiamine. Thiamin monophosphate + H2O <=> Thiamine + Orthophosphate (R02135, EC 3.1.3.100). Catalysed by ribosome biogenesis GTPase / thiamine phosphate phosphatase: AK829_07060.
Thiamin diphosphate => Thiamin monophosphate. Thiamin diphosphate + H2O <=> Thiamin monophosphate + Orthophosphate (R00615, EC 3.6.1.-). Catalysed by ribosome biogenesis GTPase / thiamine phosphate phosphatase: AK829_07060.
Thiamin diphosphate => Thiamin triphosphate. Thiamin diphosphate + ADP <=> Thiamin triphosphate + AMP (R11319, EC 2.7.4.3). Catalysed by adenylate kinase: AK829_07905.
D-Glyceraldehyde 3-phosphate + Pyruvate => 1-Deoxy-D-xylulose 5-phosphate. Pyruvate + D-Glyceraldehyde 3-phosphate <=> 1-Deoxy-D-xylulose 5-phosphate + CO2 (R05636, EC 2.2.1.7). Catalysed by 1-deoxy-D-xylulose-5-phosphate synthase: AK829_02680.
[Enzyme]-cysteine + L-Cysteine => [Enzyme]-S-sulfanylcysteine. [Enzyme]-cysteine + L-Cysteine <=> [Enzyme]-S-sulfanylcysteine + L-Alanine (R07460, EC 2.8.1.7). Catalysed by cysteine desulfurase: AK829_04500.
